FAD biosynthesis in Mucilaginibacter pallidiroseus

Class: Cofactor biosynthesis. Proteins placed by automatic annotation (unreviewed entries).

Sub-pathway: FAD from FMN
Step 1 of 1: FAD synthase (EC 2.7.7.2); riboflavin kinase (EC 2.7.1.26). Genes: FPZ43_15045 (A0A563U528)
  FMN + ATP + H(+) = FAD + diphosphate [RHEA:17237]
  riboflavin + ATP = FMN + ADP + H(+) [RHEA:14357]
